Type V secretion system in Polynucleobacter asymbioticus QLW-P1DMWA-1

Genome GCF_000016345.1 (Betaproteobacteria); 1 of 4 orthologous groups present.

- FhaC, Two-partner (type Vb) secretion system  protein, HlyB/FhaC/ShlB/HecB family (COG2831): PNUC_RS05720 (WP_048812100.1, 590 aa)
Not found in this genome: TamB (COG2911), Hia (COG5295), EstA (COG5571)
